Organism: Ottowia oryzae. Proteins placed by automatic annotation (unreviewed entries).

Sub-pathway: glutathione from L-cysteine and L-glutamate
Step 1 of 2: glutamate--cysteine ligase (EC 6.3.2.2). Genes: gshA (C6570_10210, A0A2S0MF73), gshA (C6570_10230, A0A2S0MF91)
  L-cysteine + L-glutamate + ATP = gamma-L-glutamyl-L-cysteine + ADP + phosphate + H(+) [RHEA:13285]
Step 2 of 2: glutathione synthase (EC 6.3.2.3). Genes: gshB (C6570_05105, A0A2S0MD13)
  gamma-L-glutamyl-L-cysteine + glycine + ATP = glutathione + ADP + phosphate + H(+) [RHEA:13557]

Pathway: glutathione biosynthesis (sulfur metabolism) in Ottowia oryzae.
